One subsystem of EMBL GEMs Litoreibacter albidus DSM 26922, a genome-scale metabolic model of Litoreibacter albidus DSM 26922: 12 reactions and 12 genes.
The model file names no subsystems; reactions are grouped by the subsystem or pathway that their identifiers have in BiGG, VMH, KEGG or MetaCyc, so a group may be only a fragment of its pathway.

- Glycolaldehyde + H2O + NAD+ -> Glycolate + 2 H+ + NADH in the cytosol. Glycolaldehyde dehydrogenase (EC 1.2.1.21), encoded by WP_089943255.1 or WP_089948818.1.
- ATP + 2 Amino 4 hydroxy 6 hydroxymethyl 7 8 dihydropteridine -> AMP + H+ + 2 Amino 4 hydroxy 6 hydroxymethyl 7 8 dihydropteridine diphosphate in the cytosol. 2-amino-4-hydroxy-6-hydroxymethyldihydropteridine diphosphokinase, encoded by WP_089945794.1.
- 4-Aminobenzoate + 2 Amino 4 hydroxy 6 hydroxymethyl 7 8 dihydropteridine diphosphate -> Dihydropteroate + Diphosphate in the cytosol. Dihydropteroate synthase (EC 2.5.1.15), encoded by WP_089944663.1 or WP_089945794.1.
- 5,10-Methylenetetrahydrofolate + NADP+ <-> 5,10-Methenyltetrahydrofolate + NADPH in the cytosol. Methylenetetrahydrofolate dehydrogenase (NADP) (EC 1.5.1.5), encoded by WP_089945597.1.
- H2O + 5,10-Methenyltetrahydrofolate <-> 10-Formyltetrahydrofolate + H+ in the cytosol. Methenyltetrahydrofolate cyclohydrolase (EC 3.5.4.9), encoded by WP_089945595.1 or WP_089945597.1.
- H2O + 5,10-Methenyltetrahydrofolate -> 5-Formyltetrahydrofolate + H+ in the cytosol. Tetrahydrofolate aminomethyltransferase (EC 2.1.2.10), encoded by WP_089947179.1.
- 5-Formyltetrahydrofolate + H+ -> H2O + 5,10-Methenyltetrahydrofolate in the cytosol. Aminomethyltransferase (EC 2.1.2.10), encoded by WP_089944768.1 or WP_089947232.1 or WP_089947846.1 or WP_089948065.1.
- 5-Formyltetrahydrofolate + ATP -> ADP + 5,10-Methenyltetrahydrofolate + Phosphate in the cytosol. 5 formethyltetrahydrofolate cyclo ligase (EC 6.3.3.2), encoded by WP_089947846.1.
- 5-Formyltetrahydrofolate + L-Glutamate + H+ -> 5,6,7,8-Tetrahydrofolate + N-Formyl-L-glutamate in the cytosol. 5-Formyltetrahydrofolate (EC 2.1.2.5), no gene assigned.
- ATP + Formate + 5,6,7,8-Tetrahydrofolate -> 10-Formyltetrahydrofolate + ADP + Phosphate in the cytosol. Formate-tetrahydrofolate ligase (EC 6.3.4.3), encoded by WP_089945595.1.
- 2 H+ + 5,10-Methylenetetrahydrofolate + NADH -> 5-Methyltetrahydrofolate + NAD+ in the cytosol. 5,10-methylenetetrahydrofolate reductase (NADH) (EC 1.5.1.20), encoded by WP_089943789.1.
- H+ + 5,10-Methylenetetrahydrofolate + NADH -> 5-Methyltetrahydrofolate + NAD+ in the cytosol. 5,10-methylenetetrahydrofolate reductase (NADH) (EC 1.5.1.20), encoded by WP_089943789.1.

Genes: WP_089944663.1, WP_089945794.1, WP_089944768.1, WP_089947232.1, WP_089947846.1, WP_089948065.1, WP_089945595.1, WP_089943255.1, WP_089948818.1, WP_089945597.1, WP_089943789.1, WP_089947179.1

Subsystem: Folate Metabolism